Protein biosynthesis > ribosome biogenesis > small ribosomal subunit (SSU) > SSU proteome > associated component RACK1
Trifolium pratense, MapMan bin assignment (PLAZA 5.0)

Identifier: 17.1.3.1.33
Parent bin: Protein biosynthesis > ribosome biogenesis > small ribosomal subunit (SSU) > SSU proteome

Genes assigned to this bin (1):
- TPR.G12981
